A KEGG organism pathway
Organism: Francisella persica (Prokaryotes > Bacteria > other Gammaproteobacteria > Francisella)
Derived from the reference map by orthology, which does not show that the pathway is active here.

[Reaction sequence 1]
(1) L-Proline => (S)-1-Pyrroline-5-carboxylate. L-Proline + Quinone <=> (S)-1-Pyrroline-5-carboxylate + Hydroquinone (R01253, EC 1.5.5.2). Catalysed by RHH-type transcriptional regulator, proline utilization regulon repressor / proline dehydrogenase / delta 1-pyrroline-5-carboxylate dehydrogenase: ACH24_02695.
(2) (S)-1-Pyrroline-5-carboxylate <=> L-Glutamate 5-semialdehyde. L-Glutamate 5-semialdehyde <=> (S)-1-Pyrroline-5-carboxylate + H2O (R03314). Non-enzymatic.
(3) L-Glutamate 5-semialdehyde => L-Glutamate. L-Glutamate 5-semialdehyde + NADP+ + H2O <=> L-Glutamate + NADPH + H+ (R13148, EC 1.2.1.88). Catalysed by RHH-type transcriptional regulator, proline utilization regulon repressor / proline dehydrogenase / delta 1-pyrroline-5-carboxylate dehydrogenase: ACH24_02695.

[Further reactions]
* (S)-1-Pyrroline-5-carboxylate <=> L-Proline. L-Proline + NADP+ <=> (S)-1-Pyrroline-5-carboxylate + NADPH + H+ (R01251, EC 1.5.1.2). Catalysed by pyrroline-5-carboxylate reductase: ACH24_00645.
* (S)-1-Pyrroline-5-carboxylate <=> L-Proline. L-Proline + NAD+ <=> (S)-1-Pyrroline-5-carboxylate + NADH + H+ (R01248, EC 1.5.1.2). Catalysed by pyrroline-5-carboxylate reductase: ACH24_00645.
* L-Glutamate 5-semialdehyde => L-Glutamate. L-Glutamate 5-semialdehyde + NAD+ + H2O <=> L-Glutamate + NADH + H+ (R00245, EC 1.2.1.88). Catalysed by RHH-type transcriptional regulator, proline utilization regulon repressor / proline dehydrogenase / delta 1-pyrroline-5-carboxylate dehydrogenase: ACH24_02695.
* (S)-1-Pyrroline-5-carboxylate => L-Glutamate. (S)-1-Pyrroline-5-carboxylate + NAD+ + 2 H2O <=> L-Glutamate + NADH + H+ (R00707, EC 1.2.1.88). Catalysed by RHH-type transcriptional regulator, proline utilization regulon repressor / proline dehydrogenase / delta 1-pyrroline-5-carboxylate dehydrogenase: ACH24_02695.
* L-1-Pyrroline-3-hydroxy-5-carboxylate => Hydroxyproline. Hydroxyproline + NAD+ <=> L-1-Pyrroline-3-hydroxy-5-carboxylate + NADH + H+ (R03291, EC 1.5.1.2). Catalysed by pyrroline-5-carboxylate reductase: ACH24_00645.
* L-1-Pyrroline-3-hydroxy-5-carboxylate => Hydroxyproline. Hydroxyproline + NADP+ <=> L-1-Pyrroline-3-hydroxy-5-carboxylate + NADPH + H+ (R03293, EC 1.5.1.2). Catalysed by pyrroline-5-carboxylate reductase: ACH24_00645.
* L-4-Hydroxyglutamate semialdehyde => L-erythro-4-Hydroxyglutamate. L-erythro-4-Hydroxyglutamate + NADH + H+ <=> L-4-Hydroxyglutamate semialdehyde + NAD+ + H2O (R05051, EC 1.2.1.88). Catalysed by RHH-type transcriptional regulator, proline utilization regulon repressor / proline dehydrogenase / delta 1-pyrroline-5-carboxylate dehydrogenase: ACH24_02695.
* L-erythro-4-Hydroxyglutamate => (4R)-4-Hydroxy-2-oxoglutarate. L-erythro-4-Hydroxyglutamate + 2-Oxoglutarate <=> (4R)-4-Hydroxy-2-oxoglutarate + L-Glutamate (R05052, EC 2.6.1.1). Catalysed by aspartate aminotransferase: ACH24_02760, ACH24_04745.
* L-1-Pyrroline-3-hydroxy-5-carboxylate => L-erythro-4-Hydroxyglutamate. L-1-Pyrroline-3-hydroxy-5-carboxylate + NAD+ + 2 H2O <=> L-erythro-4-Hydroxyglutamate + NADH + H+ (R04444, EC 1.2.1.88). Catalysed by RHH-type transcriptional regulator, proline utilization regulon repressor / proline dehydrogenase / delta 1-pyrroline-5-carboxylate dehydrogenase: ACH24_02695.
* L-1-Pyrroline-3-hydroxy-5-carboxylate => L-erythro-4-Hydroxyglutamate. L-1-Pyrroline-3-hydroxy-5-carboxylate + NADP+ + 2 H2O <=> L-erythro-4-Hydroxyglutamate + NADPH + H+ (R04445, EC 1.2.1.88). Catalysed by RHH-type transcriptional regulator, proline utilization regulon repressor / proline dehydrogenase / delta 1-pyrroline-5-carboxylate dehydrogenase: ACH24_02695.

This pathway is Arginine and proline metabolism - Francisella persica.
KEGG pathway fper00330
Class: Metabolism > Amino acid metabolism

[Modules complete in this genome]
* Proline degradation, proline => glutamate (M00970)
